Pathway: alpha-Linolenic acid metabolism - Streptomyces noursei ZPM
KEGG pathway sall00592
Organism: Streptomyces noursei ZPM (Prokaryotes > Bacteria > Actinomycetota > Streptomyces)
Genes are placed on KEGG's reference pathway by orthology. The organism may not use every step.
Class: Metabolism > Lipid metabolism

## Reactions
3-Oxo-OPC8-CoA => OPC6-CoA. OPC6-CoA + Acetyl-CoA <=> CoA + 3-Oxo-OPC8-CoA (R07891, EC 2.3.1.16). Catalysed by acetyl-CoA acyltransferase: SAZ_15325, SAZ_15425, SAZ_31270, SAZ_38355.
3-Oxo-OPC6-CoA => OPC4-CoA. OPC4-CoA + Acetyl-CoA <=> CoA + 3-Oxo-OPC6-CoA (R07895, EC 2.3.1.16). Catalysed by acetyl-CoA acyltransferase: SAZ_15325, SAZ_15425, SAZ_31270, SAZ_38355.
3-Oxo-OPC4-CoA => (+)-7-Isojasmonic acid CoA. (+)-7-Isojasmonic acid CoA + Acetyl-CoA <=> CoA + 3-Oxo-OPC4-CoA (R07899, EC 2.3.1.16). Catalysed by acetyl-CoA acyltransferase: SAZ_15325, SAZ_15425, SAZ_31270, SAZ_38355.

## Compounds on the reference map, across all species
Phosphatidylcholine; (9S,13S,15Z)-12-Oxophyto-10,15-dienoate; (9Z,15Z)-(13S)-12,13-Epoxyoctadeca-9,11,15-trienoic acid; (9S,13S,15Z)-12-Oxo-10,11-dihydrophyto-15-enoate; 13(S)-HPOT; (9Z,12Z,15Z)-Octadecatrienoic acid; (-)-Jasmonic acid; 3-Hexenol; Methyl jasmonate; Stearidonic acid; Traumatic acid; Traumatin; 3-Hexenal; 12-Oxo-9(Z)-dodecenoic acid; 13(S)-HOT; (+)-7-Isojasmonic acid; (+)-7-Isomethyljasmonate; Etherolenic acid; Colnelenic acid; 9(S)-HPOT; 9-Oxononanoic acid; 3,6-Nonadienal; 9,10-EOT; 10-OPDA; 9(S)-HOT; OPC8-CoA; trans-2-Enoyl-OPC8-CoA; 3-Oxo-OPC8-CoA; OPC6-CoA; trans-2-Enoyl-OPC6-CoA; 3-Oxo-OPC6-CoA; OPC4-CoA; trans-2-Enoyl-OPC4-CoA; 3-Oxo-OPC4-CoA; (+)-7-Isojasmonic acid CoA; 2(R)-HPOT; 2(R)-HOT; Heptadecatrienal; Norlinolenic acid; Volicitin; 17-Hydroxylinolenic acid; (3Z)-Hex-3-en-1-yl acetate; 9-Hydroxy-12-oxo-10(E),15(Z)-octadecadienoic acid; 9-Hydroxy-12-oxo-15(Z)-octadecenoic acid
